A KEGG organism pathway
Organism: Nitrospirillum viridazoti (Prokaryotes > Bacteria > Alphaproteobacteria > Nitrospirillum)
Genes are placed on KEGG's reference pathway by orthology. The organism may not use every step.

[Reaction sequence 1]
Step 1: Acetyl-[acyl-carrier protein] + Malonyl-[acyl-carrier protein] => Acetoacetyl-[acp]. Acetyl-[acyl-carrier protein] + Malonyl-[acyl-carrier protein] <=> Acetoacetyl-[acp] + CO2 + Acyl-carrier protein (R04355, EC 2.3.1.179). Catalysed by 3-oxoacyl-[acyl-carrier-protein] synthase II: fabF (Y958_18270).
Step 2: Acetoacetyl-[acp] <=> (3R)-3-Hydroxybutanoyl-[acyl-carrier protein]. (3R)-3-Hydroxybutanoyl-[acyl-carrier protein] + NADP+ <=> Acetoacetyl-[acp] + NADPH + H+ (R04533, EC 1.1.1.100). Catalysed by 3-oxoacyl-[acyl-carrier protein] reductase: Y958_12195, Y958_13640, Y958_18280, Y958_21465, Y958_22155, Y958_26175, Y958_28900.
Step 3: (3R)-3-Hydroxybutanoyl-[acyl-carrier protein] <=> But-2-enoyl-[acyl-carrier protein]. (3R)-3-Hydroxybutanoyl-[acyl-carrier protein] <=> But-2-enoyl-[acyl-carrier protein] + H2O (R04428, EC 4.2.1.59). Catalysed by 3-hydroxyacyl-[acyl-carrier-protein] dehydratase: fabZ (Y958_08075).
Step 4: But-2-enoyl-[acyl-carrier protein] <=> Butyryl-[acp]. Butyryl-[acp] + NAD+ <=> But-2-enoyl-[acyl-carrier protein] + NADH + H+ (R04429, EC 1.3.1.9). Catalysed by enoyl-[acyl-carrier protein] reductase I: Y958_03630, Y958_15920; enoyl-[acyl-carrier protein] reductase II: Y958_01575. Alternatively: Butyryl-[acp] + NADP+ <=> But-2-enoyl-[acyl-carrier protein] + NADPH + H+ (R04430, EC 1.3.1.10). Catalysed by enoyl-[acyl-carrier protein] reductase I: Y958_03630, Y958_15920.
Step 5: Butyryl-[acp] + Malonyl-[acyl-carrier protein] => 3-Oxohexanoyl-[acp]. Butyryl-[acp] + Malonyl-[acyl-carrier protein] <=> 3-Oxohexanoyl-[acp] + CO2 + Acyl-carrier protein (R04952, EC 2.3.1.179). Catalysed by 3-oxoacyl-[acyl-carrier-protein] synthase II: fabF.
Step 6: 3-Oxohexanoyl-[acp] <=> (3R)-3-Hydroxyhexanoyl-[acyl-carrier protein]. (3R)-3-Hydroxyhexanoyl-[acyl-carrier protein] + NADP+ <=> 3-Oxohexanoyl-[acp] + NADPH + H+ (R04953, EC 1.1.1.100). Catalysed by 3-oxoacyl-[acyl-carrier protein] reductase: Y958_12195, Y958_13640, Y958_18280, Y958_21465, Y958_22155, Y958_26175, Y958_28900.
Step 7: (3R)-3-Hydroxyhexanoyl-[acyl-carrier protein] <=> trans-Hex-2-enoyl-[acp]. (3R)-3-Hydroxyhexanoyl-[acyl-carrier protein] <=> trans-Hex-2-enoyl-[acp] + H2O (R04954, EC 4.2.1.59). Catalysed by 3-hydroxyacyl-[acyl-carrier-protein] dehydratase: fabZ.
Step 8: trans-Hex-2-enoyl-[acp] <=> Hexanoyl-[acp]. Hexanoyl-[acp] + NAD+ <=> trans-Hex-2-enoyl-[acp] + NADH + H+ (R04955, EC 1.3.1.9). Catalysed by enoyl-[acyl-carrier protein] reductase I: Y958_03630, Y958_15920; enoyl-[acyl-carrier protein] reductase II: Y958_01575. Alternatively: Hexanoyl-[acp] + NADP+ <=> trans-Hex-2-enoyl-[acp] + NADPH + H+ (R04956, EC 1.3.1.10). Catalysed by enoyl-[acyl-carrier protein] reductase I: Y958_03630, Y958_15920.
Step 9: Hexanoyl-[acp] + Malonyl-[acyl-carrier protein] => 3-Oxooctanoyl-[acp]. Hexanoyl-[acp] + Malonyl-[acyl-carrier protein] <=> 3-Oxooctanoyl-[acp] + CO2 + Acyl-carrier protein (R04957, EC 2.3.1.179). Catalysed by 3-oxoacyl-[acyl-carrier-protein] synthase II: fabF.
Step 10: 3-Oxooctanoyl-[acp] <=> (3R)-3-Hydroxyoctanoyl-[acyl-carrier protein]. (3R)-3-Hydroxyoctanoyl-[acyl-carrier protein] + NADP+ <=> 3-Oxooctanoyl-[acp] + NADPH + H+ (R04536, EC 1.1.1.100). Catalysed by 3-oxoacyl-[acyl-carrier protein] reductase: Y958_12195, Y958_13640, Y958_18280, Y958_21465, Y958_22155, Y958_26175, Y958_28900.
Step 11: (3R)-3-Hydroxyoctanoyl-[acyl-carrier protein] <=> trans-Oct-2-enoyl-[acp]. (3R)-3-Hydroxyoctanoyl-[acyl-carrier protein] <=> trans-Oct-2-enoyl-[acp] + H2O (R04537, EC 4.2.1.59). Catalysed by 3-hydroxyacyl-[acyl-carrier-protein] dehydratase: fabZ.
Step 12: trans-Oct-2-enoyl-[acp] <=> Octanoyl-[acp]. Octanoyl-[acp] + NAD+ <=> trans-Oct-2-enoyl-[acp] + NADH + H+ (R04958, EC 1.3.1.9). Catalysed by enoyl-[acyl-carrier protein] reductase I: Y958_03630, Y958_15920; enoyl-[acyl-carrier protein] reductase II: Y958_01575. Alternatively: Octanoyl-[acp] + NADP+ <=> trans-Oct-2-enoyl-[acp] + NADPH + H+ (R04959, EC 1.3.1.10). Catalysed by enoyl-[acyl-carrier protein] reductase I: Y958_03630, Y958_15920.
Step 13: Octanoyl-[acp] + Malonyl-[acyl-carrier protein] => 3-Oxodecanoyl-[acp]. Octanoyl-[acp] + Malonyl-[acyl-carrier protein] <=> 3-Oxodecanoyl-[acp] + CO2 + Acyl-carrier protein (R04960, EC 2.3.1.179). Catalysed by 3-oxoacyl-[acyl-carrier-protein] synthase II: fabF.
Step 14: 3-Oxodecanoyl-[acp] <=> (3R)-3-Hydroxydecanoyl-[acyl-carrier protein]. (3R)-3-Hydroxydecanoyl-[acyl-carrier protein] + NADP+ <=> 3-Oxodecanoyl-[acp] + NADPH (R04534, EC 1.1.1.100). Catalysed by 3-oxoacyl-[acyl-carrier protein] reductase: Y958_12195, Y958_13640, Y958_18280, Y958_21465, Y958_22155, Y958_26175, Y958_28900.
Step 15: (3R)-3-Hydroxydecanoyl-[acyl-carrier protein] <=> trans-Dec-2-enoyl-[acp]. (3R)-3-Hydroxydecanoyl-[acyl-carrier protein] <=> trans-Dec-2-enoyl-[acp] + H2O (R04535, EC 4.2.1.59). Catalysed by 3-hydroxyacyl-[acyl-carrier-protein] dehydratase: fabZ.
Step 16: trans-Dec-2-enoyl-[acp] <=> Decanoyl-[acp]. Decanoyl-[acp] + NAD+ <=> trans-Dec-2-enoyl-[acp] + NADH + H+ (R04961, EC 1.3.1.9). Catalysed by enoyl-[acyl-carrier protein] reductase I: Y958_03630, Y958_15920; enoyl-[acyl-carrier protein] reductase II: Y958_01575. Alternatively: Decanoyl-[acp] + NADP+ <=> trans-Dec-2-enoyl-[acp] + NADPH + H+ (R04962, EC 1.3.1.10). Catalysed by enoyl-[acyl-carrier protein] reductase I: Y958_03630, Y958_15920.
Step 17: Decanoyl-[acp] + Malonyl-[acyl-carrier protein] => 3-Oxododecanoyl-[acp]. Decanoyl-[acp] + Malonyl-[acyl-carrier protein] <=> 3-Oxododecanoyl-[acp] + CO2 + Acyl-carrier protein (R04963, EC 2.3.1.179). Catalysed by 3-oxoacyl-[acyl-carrier-protein] synthase II: fabF.
Step 18: 3-Oxododecanoyl-[acp] <=> (3R)-3-Hydroxydodecanoyl-[acyl-carrier protein]. (3R)-3-Hydroxydodecanoyl-[acyl-carrier protein] + NADP+ <=> 3-Oxododecanoyl-[acp] + NADPH + H+ (R04964, EC 1.1.1.100). Catalysed by 3-oxoacyl-[acyl-carrier protein] reductase: Y958_12195, Y958_13640, Y958_18280, Y958_21465, Y958_22155, Y958_26175, Y958_28900.
Step 19: (3R)-3-Hydroxydodecanoyl-[acyl-carrier protein] <=> trans-Dodec-2-enoyl-[acp]. (3R)-3-Hydroxydodecanoyl-[acyl-carrier protein] <=> trans-Dodec-2-enoyl-[acp] + H2O (R04965, EC 4.2.1.59). Catalysed by 3-hydroxyacyl-[acyl-carrier-protein] dehydratase: fabZ.
Step 20: trans-Dodec-2-enoyl-[acp] <=> Dodecanoyl-[acyl-carrier protein]. Dodecanoyl-[acyl-carrier protein] + NAD+ <=> trans-Dodec-2-enoyl-[acp] + NADH + H+ (R04724, EC 1.3.1.9). Catalysed by enoyl-[acyl-carrier protein] reductase I: Y958_03630, Y958_15920; enoyl-[acyl-carrier protein] reductase II: Y958_01575. Alternatively: Dodecanoyl-[acyl-carrier protein] + NADP+ <=> trans-Dodec-2-enoyl-[acp] + NADPH + H+ (R04725, EC 1.3.1.10). Catalysed by enoyl-[acyl-carrier protein] reductase I: Y958_03630, Y958_15920.
Step 21: Dodecanoyl-[acyl-carrier protein] + Malonyl-[acyl-carrier protein] => 3-Oxotetradecanoyl-[acp]. Dodecanoyl-[acyl-carrier protein] + Malonyl-[acyl-carrier protein] <=> 3-Oxotetradecanoyl-[acp] + CO2 + Acyl-carrier protein (R04726, EC 2.3.1.179). Catalysed by 3-oxoacyl-[acyl-carrier-protein] synthase II: fabF.
Step 22: 3-Oxotetradecanoyl-[acp] <=> (3R)-3-Hydroxytetradecanoyl-[acyl-carrier protein]. (3R)-3-Hydroxytetradecanoyl-[acyl-carrier protein] + NADP+ <=> 3-Oxotetradecanoyl-[acp] + NADPH + H+ (R04566, EC 1.1.1.100). Catalysed by 3-oxoacyl-[acyl-carrier protein] reductase: Y958_12195, Y958_13640, Y958_18280, Y958_21465, Y958_22155, Y958_26175, Y958_28900.
Step 23: (3R)-3-Hydroxytetradecanoyl-[acyl-carrier protein] <=> trans-Tetradec-2-enoyl-[acp]. (3R)-3-Hydroxytetradecanoyl-[acyl-carrier protein] <=> trans-Tetradec-2-enoyl-[acp] + H2O (R04568, EC 4.2.1.59). Catalysed by 3-hydroxyacyl-[acyl-carrier-protein] dehydratase: fabZ.
Step 24: trans-Tetradec-2-enoyl-[acp] <=> Tetradecanoyl-[acp]. Tetradecanoyl-[acp] + NAD+ <=> trans-Tetradec-2-enoyl-[acp] + NADH + H+ (R04966, EC 1.3.1.9). Catalysed by enoyl-[acyl-carrier protein] reductase I: Y958_03630, Y958_15920; enoyl-[acyl-carrier protein] reductase II: Y958_01575. Alternatively: Tetradecanoyl-[acp] + NADP+ <=> trans-Tetradec-2-enoyl-[acp] + NADPH + H+ (R04967, EC 1.3.1.10). Catalysed by enoyl-[acyl-carrier protein] reductase I: Y958_03630, Y958_15920.
Step 25: Tetradecanoyl-[acp] + Malonyl-[acyl-carrier protein] => 3-Oxohexadecanoyl-[acp]. Tetradecanoyl-[acp] + Malonyl-[acyl-carrier protein] <=> 3-Oxohexadecanoyl-[acp] + CO2 + Acyl-carrier protein (R04968, EC 2.3.1.179). Catalysed by 3-oxoacyl-[acyl-carrier-protein] synthase II: fabF.
Step 26: 3-Oxohexadecanoyl-[acp] <=> (3R)-3-Hydroxypalmitoyl-[acyl-carrier protein]. (3R)-3-Hydroxypalmitoyl-[acyl-carrier protein] + NADP+ <=> 3-Oxohexadecanoyl-[acp] + NADPH + H+ (R04543, EC 1.1.1.100). Catalysed by 3-oxoacyl-[acyl-carrier protein] reductase: Y958_12195, Y958_13640, Y958_18280, Y958_21465, Y958_22155, Y958_26175, Y958_28900.
Step 27: (3R)-3-Hydroxypalmitoyl-[acyl-carrier protein] <=> trans-Hexadec-2-enoyl-[acp]. (3R)-3-Hydroxypalmitoyl-[acyl-carrier protein] <=> trans-Hexadec-2-enoyl-[acp] + H2O (R04544, EC 4.2.1.59). Catalysed by 3-hydroxyacyl-[acyl-carrier-protein] dehydratase: fabZ.
Step 28: trans-Hexadec-2-enoyl-[acp] <=> Hexadecanoyl-[acp]. Hexadecanoyl-[acp] + NAD+ <=> trans-Hexadec-2-enoyl-[acp] + NADH + H+ (R04969, EC 1.3.1.9). Catalysed by enoyl-[acyl-carrier protein] reductase I: Y958_03630, Y958_15920; enoyl-[acyl-carrier protein] reductase II: Y958_01575. Alternatively: Hexadecanoyl-[acp] + NADP+ <=> trans-Hexadec-2-enoyl-[acp] + NADPH + H+ (R04970, EC 1.3.1.10). Catalysed by enoyl-[acyl-carrier protein] reductase I: Y958_03630, Y958_15920.

[Reaction sequence 2 (genes listed for only part of it)]
Step 1: Acetyl-CoA <=> Malonyl-CoA. ATP + Acetyl-CoA + HCO3- <=> ADP + Orthophosphate + Malonyl-CoA (R00742, EC 6.4.1.2). Catalysed by acetyl-CoA carboxylase, biotin carboxylase subunit: accC (Y958_14030); acetyl-CoA carboxylase carboxyl transferase subunit alpha: Y958_01165; acetyl-CoA carboxylase carboxyl transferase subunit beta: Y958_13420; acetyl-CoA carboxylase biotin carboxyl carrier protein: accB (Y958_14035).
Step 2: Malonyl-CoA => Malonyl-[acyl-carrier protein]. Malonyl-CoA + Acyl-carrier protein <=> CoA + Malonyl-[acyl-carrier protein] (R01626, EC 2.3.1.39). Catalysed by [acyl-carrier-protein] S-malonyltransferase: fabD (Y958_18285), Y958_23535.
Step 3: From the substrate of step 1: Acetyl-CoA => Acetyl-[acyl-carrier protein]. Reaction R01624. No gene is listed for this step.
Step 4: Acetyl-[acyl-carrier protein] + Malonyl-[acyl-carrier protein] => Acetoacetyl-[acp]. Reaction R04355 (fabF), as in step 1 of reaction sequence 1.
- Alternative to steps 3-4: Acetyl-CoA + Malonyl-[acyl-carrier protein] => Acetoacetyl-[acp]. Acetyl-CoA + Malonyl-[acyl-carrier protein] <=> Acetoacetyl-[acp] + CoA + CO2 (R10707, EC 2.3.1.180). Catalysed by 3-oxoacyl-[acyl-carrier-protein] synthase III: Y958_07235, Y958_13645, Y958_21830, Y958_29175.

[Further reactions]
- Hexadecanoic acid => Palmitoyl-CoA. ATP + Hexadecanoic acid + CoA <=> AMP + Palmitoyl-CoA + Diphosphate (R01280, EC 6.2.1.3). Catalysed by long-chain-fatty-acid---CoA ligase: Y958_02705, Y958_06725.
- Acyl-[acyl-carrier protein] + Malonyl-[acyl-carrier protein] => 3-Oxoacyl-[acyl-carrier protein]. Acyl-[acyl-carrier protein] + Malonyl-[acyl-carrier protein] <=> 3-Oxoacyl-[acyl-carrier protein] + CO2 + Acyl-carrier protein (R02768, EC 2.3.1.179). Catalysed by 3-oxoacyl-[acyl-carrier-protein] synthase II: fabF.
- 3-Oxoacyl-[acyl-carrier protein] <=> (3R)-3-Hydroxyacyl-[acyl-carrier protein]. (3R)-3-Hydroxyacyl-[acyl-carrier protein] + NADP+ <=> 3-Oxoacyl-[acyl-carrier protein] + NADPH + H+ (R02767, EC 1.1.1.100). Catalysed by 3-oxoacyl-[acyl-carrier protein] reductase: Y958_12195, Y958_13640, Y958_18280, Y958_21465, Y958_22155, Y958_26175, Y958_28900.
- (3R)-3-Hydroxyacyl-[acyl-carrier protein] <=> trans-2,3-Dehydroacyl-[acyl-carrier protein]. (3R)-3-Hydroxyacyl-[acyl-carrier protein] <=> trans-2,3-Dehydroacyl-[acyl-carrier protein] + H2O (R10208, EC 4.2.1.59). Catalysed by 3-hydroxyacyl-[acyl-carrier-protein] dehydratase: fabZ.
- trans-2,3-Dehydroacyl-[acyl-carrier protein] <=> Acyl-[acyl-carrier protein]. Acyl-[acyl-carrier protein] + NAD+ <=> trans-2,3-Dehydroacyl-[acyl-carrier protein] + NADH + H+ (R01403, EC 1.3.1.9). Catalysed by enoyl-[acyl-carrier protein] reductase I: Y958_03630, Y958_15920; enoyl-[acyl-carrier protein] reductase II: Y958_01575.
- trans-2,3-Dehydroacyl-[acyl-carrier protein] <=> Acyl-[acyl-carrier protein]. Acyl-[acyl-carrier protein] + NADP+ <=> trans-2,3-Dehydroacyl-[acyl-carrier protein] + NADPH + H+ (R01404, EC 1.3.1.10). Catalysed by enoyl-[acyl-carrier protein] reductase I: Y958_03630, Y958_15920.
- Hexadecanoyl-[acp] + Malonyl-[acyl-carrier protein] => 3-Oxostearoyl-[acp]. Hexadecanoyl-[acp] + Malonyl-[acyl-carrier protein] <=> 3-Oxostearoyl-[acp] + Acyl-carrier protein + CO2 (R07762, EC 2.3.1.179). Catalysed by 3-oxoacyl-[acyl-carrier-protein] synthase II: fabF.
- 3-Oxostearoyl-[acp] <=> (3R)-3-Hydroxyoctadecanoyl-[acyl-carrier protein]. 3-Oxostearoyl-[acp] + NADPH + H+ <=> (3R)-3-Hydroxyoctadecanoyl-[acyl-carrier protein] + NADP+ (R07763, EC 1.1.1.100). Catalysed by 3-oxoacyl-[acyl-carrier protein] reductase: Y958_12195, Y958_13640, Y958_18280, Y958_21465, Y958_22155, Y958_26175, Y958_28900.
- (3R)-3-Hydroxyoctadecanoyl-[acyl-carrier protein] <=> (2E)-Octadecenoyl-[acp]. (3R)-3-Hydroxyoctadecanoyl-[acyl-carrier protein] <=> (2E)-Octadecenoyl-[acp] + H2O (R07764, EC 2.3.1.-, 4.2.1.-). Catalysed by 3-hydroxyacyl-[acyl-carrier-protein] dehydratase: fabZ.
- (2E)-Octadecenoyl-[acp] <=> Octadecanoyl-[acyl-carrier protein]. (2E)-Octadecenoyl-[acp] + NADH + H+ <=> Octadecanoyl-[acyl-carrier protein] + NAD+ (R07765, EC 1.3.1.9). Catalysed by enoyl-[acyl-carrier protein] reductase I: Y958_03630, Y958_15920; enoyl-[acyl-carrier protein] reductase II: Y958_01575.
- Long-chain fatty acid => Long-chain acyl-CoA. ATP + Long-chain fatty acid + CoA <=> AMP + Diphosphate + Long-chain acyl-CoA (R00390, EC 6.2.1.3). Catalysed by long-chain-fatty-acid---CoA ligase: Y958_02705, Y958_06725.

[Other genes on the map]
- Y958_11470: acyl carrier protein [K02078]
- Y958_18275: acyl carrier protein [K02078]
- Y958_21880: hypothetical protein [K02078]
- Y958_26680: acyl carrier protein [K02078]
- Y958_26725: acyl carrier protein [K02078]
- Y958_29380: acyl carrier protein [K02078]

This pathway is Fatty acid biosynthesis - Nitrospirillum viridazoti.
KEGG pathway nao00061
Class: Metabolism > Lipid metabolism

[Modules complete in this genome]
- beta-Oxidation, acyl-CoA synthesis (M00086)
- Fatty acid biosynthesis, initiation (M00082)
- Fatty acid biosynthesis, elongation (M00083)
